One subsystem of Gut microbiome atlas model msp_1636, a genome-scale metabolic model of unclassified Prevotella (metagenomic species pangenome msp_1636): 10 reactions.
The model file names no subsystems; reactions are grouped by the subsystem or pathway that their identifiers have in BiGG, VMH, KEGG or MetaCyc, so a group may be only a fragment of its pathway.

reaction | equation | compartment | EC | gene rule | PMID
ATP:pyridoxal 5'-phosphotransferase | ATP + Pyridoxal → ADP + Pyridoxal phosphate | cytosol | 2.7.1.35 | - | -
Pyridoxine:NADP+ 4-oxidoreductase | NADPH + H+ + Pyridoxal → NADP + Pyridoxol | cytosol | 1.1.1.65 | - | -
ATP:pyridoxal 5'-phosphotransferase | ATP + Pyridoxol → ADP + Pyridoxine phosphate | cytosol | 2.7.1.35 | - | -
ATP:pyridoxal 5'-phosphotransferase | ATP + PM → ADP + Pyridoxamine phosphate | cytosol | 2.7.1.35 | - | -
4-phospho-D-erythronate:NAD+ 2-oxidoreductase | NAD + 4-Phosphoerythronate ⇌ NADH + H+ + 2-Oxo-3-hydroxy-4-phosphobutanoate | cytosol | 1.1.1.290 | - | -
O-Phospho-4-hydroxy-L-threonine:2-oxoglutarate aminotransferase | 2-Oxoglutarate + 4-(Phosphonooxy)-threonine ⇌ L-Glutamate + 2-Oxo-3-hydroxy-4-phosphobutanoate | cytosol | 2.6.1.52 | - | -
O-Phospho-4-hydroxy-L-threonine phospho-lyase (adding water) | H2O + 4-(Phosphonooxy)-threonine → Phosphate + H+ + 4-Hydroxy-L-threonine | cytosol | 4.2.3.1 | - | -
NAD-dependent threonine 4-phosphate dehydrogenase | NAD + 4-(Phosphonooxy)-threonine ⇌ NADH + H+ + 2-Amino-3-oxo-4-phosphonooxybutyrate | cytosol | 1.1.1.262 | - | -
rxn05116 | H+ + 2-Amino-3-oxo-4-phosphonooxybutyrate → CO2 + 3-Amino-2-oxopropyl phosphate | cytosol | - | - | -
pyridoxine 5'-phosphate synthase | 1-deoxy-D-xylulose5-phosphate + 3-Amino-2-oxopropyl phosphate → 2 H2O + Phosphate + 2 H+ + Pyridoxine phosphate | cytosol | 2.6.99.2 | - | -

Subsystem: Vitamin B6 metabolism